Organism: Eragrostis curvula
Source: MapMan bin assignment (PLAZA 5.0)

Scaffolding component Sec13 (1):
EJB05_32586

Scaffolding component Sec31 (1):
EJB05_10757

Sec23/24 cargo adaptor subcomplex (8):
EJB05_01835, EJB05_53974, EJB05_43321, EJB05_55284, EJB05_28125, EJB05_27957, EJB05_48716, EJB05_04572

MapMan bin: Vesicle trafficking > ER export trafficking > Coat protein II (COPII) coatomer machinery > coat protein complex
Identifier: 22.1.1.1
Parent bin: Vesicle trafficking > ER export trafficking > Coat protein II (COPII) coatomer machinery
Child terms with annotated genes: Vesicle trafficking > ER export trafficking > Coat protein II (COPII) coatomer machinery > coat protein complex > scaffolding component Sec13 (1); Vesicle trafficking > ER export trafficking > Coat protein II (COPII) coatomer machinery > coat protein complex > scaffolding component Sec31 (1); Vesicle trafficking > ER export trafficking > Coat protein II (COPII) coatomer machinery > coat protein complex > Sec23/24 cargo adaptor subcomplex (8)
